MapMan bin: Nutrient uptake > metal homeostasis > iron > iron storage > iron transporter (PIC)
Species: Gossypium hirsutum
Database: MapMan bin assignment (PLAZA 5.0)
Identifier: 25.4.2.4.2
Parent bin: Nutrient uptake > metal homeostasis > iron > iron storage

Genes assigned to this bin (4):
- Gohir.A03G186500
- Gohir.D02G207300
- Gohir.A13G043700
- Gohir.D13G042200
